# Naphthalene degradation - Bacillus bombysepticus
KEGG pathway bby00626
Organism: Bacillus bombysepticus (Prokaryotes > Bacteria > Bacilli > Bacillus)
Projected from a reference pathway through KEGG orthologs, so not all of it need apply to this organism.
Class: Metabolism > Xenobiotics biodegradation and metabolism

## Reactions
  1-Hydroxymethylnaphthalene => 1-Naphthaldehyde. 1-Hydroxymethylnaphthalene + NAD+ <=> 1-Naphthaldehyde + NADH + H+ (R06917, EC 1.1.1.1). Catalysed by alcohol dehydrogenase: CY96_11705; S-(hydroxymethyl)glutathione dehydrogenase / alcohol dehydrogenase: CY96_14370; acetaldehyde dehydrogenase / alcohol dehydrogenase: CY96_21030; alcohol dehydrogenase, propanol-preferring: adhP (CY96_10230).
  (2-Naphthyl)methanol => 2-Naphthaldehyde. (2-Naphthyl)methanol + NAD+ <=> 2-Naphthaldehyde + NADH + H+ (R06927, EC 1.1.1.1). Catalysed by alcohol dehydrogenase: CY96_11705; S-(hydroxymethyl)glutathione dehydrogenase / alcohol dehydrogenase: CY96_14370; acetaldehyde dehydrogenase / alcohol dehydrogenase: CY96_21030; alcohol dehydrogenase, propanol-preferring: adhP.
